# Protein translocation > nucleus > nucleocytoplasmic transport > cargo receptor activities > import karyopherin (SAD2/EMA1)

Organism: Trochodendron aralioides
Source: MapMan bin assignment (PLAZA 5.0)

Genes assigned to this bin (2):
- TAR376G1173
- TAR636G0823

Identifier: 23.5.1.2.8
Parent bin: Protein translocation > nucleus > nucleocytoplasmic transport > cargo receptor activities
